One subsystem of AGORA2 Vibrio rotiferianus DAT722, a genome-scale metabolic model of Vibrio rotiferianus DAT722, version 2.01: 23 reactions and 30 genes.

- 5-Deoxyadenosine + H2O -> 5-deoxyribose + Adenine in the cytosol. 5-deoxyadenosine nuclosidase, no gene assigned.
- N-acetyl-L-glutamate(2-) + ATP -> N-acetyl-L-gamma-glutamyl phosphate(3-) + ADP in the cytosol. acetylglutamate kinase (EC 2.7.2.8), encoded by Vibrio_rotiferianus_DAT722__.RAST.CDS.4957.
- N(2)-acetyl-L-ornithine + 2-Oxoglutarate <-> 2-acetamido-5-oxopentanoate + L-glutamate in the cytosol. acetylornithine transaminase (EC 2.6.1.11), encoded by Vibrio_rotiferianus_DAT722__.RAST.CDS.4925.
- ATP + L-glutamate -> ADP + L-Glutamate 5-phosphate in the cytosol. glutamate 5-kinase (EC 2.7.2.11), encoded by Vibrio_rotiferianus_DAT722__.RAST.CDS.4117.
- L-Glutamate 5-phosphate + H+ + NADPH <-> L-Glutamate 5-semialdehyde + NADP+ + phosphate in the cytosol. Glutamate-5-semialdehyde dehydrogenase, reversible (EC 1.2.1.41), encoded by Vibrio_rotiferianus_DAT722__.RAST.CDS.4118.
- Allophanate + H2O + 3 H+ -> 2 CO2 + 2 Ammonium in the cytosol. allophanate hydrolase (EC 3.5.1.54), encoded by Vibrio_rotiferianus_DAT722__.RAST.CDS.1171 and Vibrio_rotiferianus_DAT722__.RAST.CDS.1172.
- L-arginine + H2O -> L-citrulline + Ammonium in the cytosol. Arginine deiminase (EC 3.5.3.6), encoded by Vibrio_rotiferianus_DAT722__.RAST.CDS.1898.
- L-arginine + H+ -> agmatinium(2+) + CO2 in the cytosol. arginine decarboxylase (EC 4.1.1.19), encoded by Vibrio_rotiferianus_DAT722__.RAST.CDS.554.
- agmatinium(2+) + H2O -> Putrescine + Urea in the cytosol. agmatinase (EC 3.5.3.11), encoded by Vibrio_rotiferianus_DAT722__.RAST.CDS.555.
- H2O + 2 H+ + Urea -> CO2 + 2 Ammonium in the cytosol. urease (EC 3.5.1.5), encoded by (Vibrio_rotiferianus_DAT722__.RAST.CDS.225 and Vibrio_rotiferianus_DAT722__.RAST.CDS.223 and Vibrio_rotiferianus_DAT722__.RAST.CDS.224) or (Vibrio_rotiferianus_DAT722__.RAST.CDS.222 and (Vibrio_rotiferianus_DAT722__.RAST.CDS.220 or Vibrio_rotiferianus_DAT722__.RAST.CDS.206) and Vibrio_rotiferianus_DAT722__.RAST.CDS.226 and Vibrio_rotiferianus_DAT722__.RAST.CDS.221).
- L-arginine + Succinyl-CoA -> CoA + H+ + N2-Succinyl-L-arginine in the cytosol. Arginine succinyltransferase (EC 2.3.1.109), encoded by Vibrio_rotiferianus_DAT722__.RAST.CDS.4924.
- 2-Oxoglutarate + erythro-4-hydroxy-L-glutamate(1-) -> 4-hydroxy-2-oxoglutarate(2-) + L-glutamate in the cytosol. L-Erythro-4-Hydroxyglutamate:2-Oxoglutarate Aminotransferase (EC 2.6.1.1), encoded by Vibrio_rotiferianus_DAT722__.RAST.CDS.303 or Vibrio_rotiferianus_DAT722__.RAST.CDS.3327 or Vibrio_rotiferianus_DAT722__.RAST.CDS.1297.
- 4-hydroxy-2-oxoglutarate(2-) <-> glyoxylate + Pyruvate in the cytosol. 2-dehydro-3-deoxy-phosphogluconate aldolase (EC 4.1.2.14), encoded by (Vibrio_rotiferianus_DAT722__.RAST.CDS.291 or Vibrio_rotiferianus_DAT722__.RAST.CDS.4556) and (Vibrio_rotiferianus_DAT722__.RAST.CDS.291 or Vibrio_rotiferianus_DAT722__.RAST.CDS.4556).
- 5-Methylthioadenosine + H2O -> 5-Methylthio-D-ribose + Adenine in the cytosol. methylthioadenosine nucleosidase (EC 3.2.2.16), encoded by (Vibrio_rotiferianus_DAT722__.RAST.CDS.938 or Vibrio_rotiferianus_DAT722__.RAST.CDS.4351) and (Vibrio_rotiferianus_DAT722__.RAST.CDS.4351 or Vibrio_rotiferianus_DAT722__.RAST.CDS.938).
- NADP+ + L-proline <-> 1-Pyrroline-5-carboxylate + 2 H+ + NADPH in the cytosol. L-ProlineNADP+ 5-oxidoreductase (EC 1.5.1.2), encoded by Vibrio_rotiferianus_DAT722__.RAST.CDS.2038.
- NAD+ + L-proline -> 1-Pyrroline-5-carboxylate + 2 H+ + NADH in the cytosol. L-ProlineNAD+ 5-Oxidoreductase (EC 1.5.1.2, 1.5.99.8), encoded by Vibrio_rotiferianus_DAT722__.RAST.CDS.2038.
- FAD + L-proline -> 1-Pyrroline-5-carboxylate + FADH2 + H+ in the cytosol. Proline Dehydrogenase (EC 1.5.-.-, 1.5.99.8), encoded by Vibrio_rotiferianus_DAT722__.RAST.CDS.153.
- trans-4-hydroxy-L-proline + FAD <-> L-1-Pyrroline-3-hydroxy-5-carboxylate + FADH2 + H+ in the cytosol. Proline dehydrogenase (trans-4-Hydroxy-L-proline) (EC 1.5.99.8), encoded by Vibrio_rotiferianus_DAT722__.RAST.CDS.153.
- 2-Oxoglutarate + N2-Succinyl-L-ornithine -> L-glutamate + N2-Succinyl-L-glutamate 5-semialdehyde in the cytosol. Succinylornithine transaminase (EC 2.6.1.81), encoded by Vibrio_rotiferianus_DAT722__.RAST.CDS.4925.
- H2O + NAD+ + N2-Succinyl-L-glutamate 5-semialdehyde -> 2 H+ + NADH + N2-Succinyl-L-glutamate in the cytosol. Succinylglutamic semialdehyde dehydrogenase (EC 1.2.1.71), encoded by Vibrio_rotiferianus_DAT722__.RAST.CDS.4923.
- H2O + N2-Succinyl-L-glutamate -> L-glutamate + Succinate in the cytosol. Succinylglutamate desuccinylase (EC 3.5.1.96), encoded by Vibrio_rotiferianus_DAT722__.RAST.CDS.2781.
- Acetyl-CoA + Spermidine -> N(1)-acetylspermidinium(2+) + CoA + H+ in the cytosol. Spermidine acetyltransferase (EC 2.3.1.57), encoded by Vibrio_rotiferianus_DAT722__.RAST.CDS.588.
- Acetyl-CoA + Spermidine -> CoA + H+ + N(8)-acetylspermidinium(2+) in the cytosol. Spermidine acetyltransferase (N8) (EC 2.3.1.57, 2.6.1.29), encoded by Vibrio_rotiferianus_DAT722__.RAST.CDS.588.

Subsystem: Arginine and proline metabolism